L-threonine biosynthesis in Paracoccus sulfuroxidans

Class: Amino-acid biosynthesis. Proteins placed by automatic annotation (unreviewed entries).

Sub-pathway: L-threonine from L-aspartate
Step 1 of 5: aspartate kinase (EC 2.7.2.4). Genes: IQ24_01358 (A0A562NUU0)
  L-aspartate + ATP = 4-phospho-L-aspartate + ADP [RHEA:23776]
Step 2 of 5: aspartate-semialdehyde dehydrogenase (EC 1.2.1.11). Genes: asd (IQ24_02466, A0A562NM86)
  L-aspartate 4-semialdehyde + phosphate + NADP(+) = 4-phospho-L-aspartate + NADPH + H(+) [RHEA:24284]

Not placed at a step:
Other members. Genes: IQ24_02739 (A0A562NLJ0)
